Organism: Homo sapiens
Evidence: text mining, prediction, high-throughput screens or automatic expansion of pathway diagrams; not curated as such by hand

Text-mined or predicted regulation:
Transcription factors without a cited paper, each regulates transcription of [this gene product]: CTCF, E2F4, ETS1, FOS, GATA3, TFAP2C [PAZAR, DoRothEA confidence D]; GLYR1, ZBTB33 [ReMap, DoRothEA confidence D]; MYC [RegNetwork, TRED, DoRothEA confidence D]
Phosphorylation at Ser410 by ATM [Sparser; PMID 26437438]

Target: COPS3
Identifier: Q9UNS2
Protein name: COP9 signalosome complex subunit 3